Organism: Beauveria bassiana ARSEF 2860. Proteins placed by automatic annotation (unreviewed entries).

Sub-pathway: 2-hydroxy-3-oxobutyl phosphate from D-ribulose 5-phosphate
Step 1 of 1: 3,4-dihydroxy-2-butanone-4-phosphate synthase (EC 4.1.99.12). Genes: BBA_02867 (J5K172)
  D-ribulose 5-phosphate = (2S)-2-hydroxy-3-oxobutyl phosphate + formate + H(+) [RHEA:18457]

Sub-pathway: riboflavin from 2-hydroxy-3-oxobutyl phosphate and 5-amino-6-(D-ribitylamino)uracil
Step 1 of 2: 6,7-dimethyl-8-ribityllumazine synthase (EC 2.5.1.78). Genes: BBA_02051 (J5K4M4)
  (2S)-2-hydroxy-3-oxobutyl phosphate + 5-amino-6-(D-ribitylamino)uracil = 6,7-dimethyl-8-(1-D-ribityl)lumazine + phosphate + 2 H2O + H(+) [RHEA:26152]

Pathway: riboflavin biosynthesis (cofactor biosynthesis) in Beauveria bassiana ARSEF 2860.
